Organism: Cenchrus purpureus
Source: MapMan bin assignment (PLAZA 5.0)

Genes assigned to this bin (2):
- GWHGAORA030025
- GWHGAORA046409

MapMan bin: Vesicle trafficking > post-Golgi trafficking > vesicle tethering > RAB5-RAB7-dependent pathway > MON1-CCZ1 RAB7 nucleotide exchange factor complex > component MON1/SAND
Identifier: 22.3.4.5.5.1
Parent bin: Vesicle trafficking > post-Golgi trafficking > vesicle tethering > RAB5-RAB7-dependent pathway > MON1-CCZ1 RAB7 nucleotide exchange factor complex
